# Protein homeostasis > proteolysis > cysteine-type peptidase activities > C1-class protease (Papain)

Organism: Cenchrus purpureus
Source: MapMan bin assignment (PLAZA 5.0)

Genes assigned to this bin (61):
GWHGAORA004664, GWHGAORA007992, GWHGAORA052072, GWHGAORA012437, GWHGAORA063815, GWHGAORA023616, GWHGAORA047759, GWHGAORA063385, GWHGAORA029709, GWHGAORA031650, GWHGAORA004776, GWHGAORA045885, GWHGAORA064521, GWHGAORA011088, GWHGAORA021027, GWHGAORA042266, GWHGAORA052961, GWHGAORA023491, GWHGAORA012433, GWHGAORA042889, GWHGAORA011089, GWHGAORA037288, GWHGAORA008403, GWHGAORA037642, GWHGAORA052073,
GWHGAORA007129, GWHGAORA019661, GWHGAORA059745, GWHGAORA012432, GWHGAORA012434, GWHGAORA050894, GWHGAORA004686, GWHGAORA021042, GWHGAORA011090, GWHGAORA037570, GWHGAORA029712, GWHGAORA037643, GWHGAORA047016, GWHGAORA052076, GWHGAORA038480, GWHGAORA039672, GWHGAORA011401, GWHGAORA002623, GWHGAORA039691, GWHGAORA042898, GWHGAORA063568, GWHGAORA036273, GWHGAORA047018, GWHGAORA020915, GWHGAORA063570,
GWHGAORA045271, GWHGAORA008004, GWHGAORA037645, GWHGAORA012436, GWHGAORA063551, GWHGAORA037569, GWHGAORA044747, GWHGAORA020910, GWHGAORA063553, GWHGAORA036272, GWHGAORA036271

Identifier: 19.4.1.1
Parent bin: Protein homeostasis > proteolysis > cysteine-type peptidase activities
